# Cell cycle organisation > cytokinesis > phragmoplast disassembly > Katanin ATP-dependent microtubule severing complex > regulatory component

Organism: Utricularia gibba
Source: MapMan bin assignment (PLAZA 5.0)

Genes assigned to this bin (3):
- unitig_46.g18631
- unitig_27.g25295
- unitig_699.g19546

Identifier: 13.4.4.2.2
Parent bin: Cell cycle organisation > cytokinesis > phragmoplast disassembly > Katanin ATP-dependent microtubule severing complex
